Organism: Mus musculus (translated from human by orthology)
Evidence: text mining, prediction, high-throughput screens or automatic expansion of pathway diagrams; not curated as such by hand

Text-mined or predicted regulation:
- Ar (Androgen receptor) regulates transcription of [this gene product] [HTRIdb, ReMap, DoRothEA confidence D; PMID 20610535]
- Transcription factors without a cited paper, each regulates transcription of [this gene product]: Atf3, Cdx2, Cebpb, Creb1, Elf1, Fosl1, Fosl2, Foxa2, Foxo1, Gabpa, Hnf1b, Hoxb13, Irf1, Jun, Jund, Klf4, Klf6, Lyl1, Maff, Mafk, Max, Mef2a, Nfe2l1, Nfic, Nr2c2, Nrf1, Prox1, Rbpj, Runx2, Smad3, Sox13, Sox2, Sp1, Spi1, Tbp, Tcf12, Tcf7l2, Tp63, Zc3h8 [ReMap, DoRothEA confidence D]; Bach1, Cebpa, Fos, Foxa1, Gata2, Runx1, Tal1, Vdr [PAZAR, ReMap, DoRothEA confidence B]; Ctcf, E2f1, Egr1, Esr1, Ets1, Gata3, Hnf4a, Mitf, Prdm14, Stat1, Tfap2c [PAZAR, DoRothEA confidence D]; Elf3, Elf5 [HOCOMOCO, ReMap, DoRothEA confidence C]; Mybl2 [JASPAR, ReMap, DoRothEA confidence C]; Nr3c1, Zbtb33 [ENCODE-proximal, ReMap, DoRothEA confidence D]; Six5, Yy1 [ENCODE-proximal]

Target: Slx4ip
Identifier: Q9D7Y9
Protein name: Protein SLX4IP